Cysteine biosynthesis in Prodigiosinella LS101

Genome GCF_030388725.1 (Gammaproteobacteria); 7 of 8 orthologous groups present.

- CysN, Sulfate adenylyltransferase large subunit (COG2895; EC 2.7.7.4): PCO85_RS18160 (WP_290180385.1, 475 aa)
- CysC, Adenylylsulfate kinase (COG0529; EC 2.7.1.25): PCO85_RS18155 (WP_290183216.1, 201 aa)
- CysH, Phosphoadenylyl sulfate (PAPS) reductase (COG0175; EC 1.8.4.8): PCO85_RS18165 (WP_290180386.1, 302 aa), PCO85_RS18175 (WP_290180388.1, 244 aa)
- CysJ, Sulfite reductase alpha subunit (flavoprotein) (COG0369; EC 1.8.1.2): PCO85_RS18185 (WP_290180390.1, 606 aa)
- CysI, Sulfite reductase beta subunit (hemoprotein) (COG0155; EC 1.8.1.2): PCO85_RS18180 (WP_290180389.1, 571 aa)
- CysE, Serine acetyltransferase (COG1045; EC 2.3.1.30): PCO85_RS00385 (WP_021013853.1, 273 aa), PCO85_RS21280 (WP_290180838.1, 150 aa)
- CysK, Cysteine synthase (COG0031; EC 2.5.1.47): PCO85_RS04495 (WP_021014587.1, 322 aa), PCO85_RS04755 (WP_290181773.1, 342 aa), PCO85_RS06535 (WP_290182066.1, 354 aa)
Not found in this genome: MET3 (COG2046)
